Organism: Weissella koreensis. Proteins placed by automatic annotation (unreviewed entries).

Sub-pathway: isopentenyl diphosphate from 1-deoxy-D-xylulose 5-phosphate
Step 3 of 6: 4-(cytidine 5'-diphospho)-2-C-methyl-D-erythritol kinase (EC 2.7.1.148). Genes: ispE (FY536_04995, A0A7H1MNJ8)
  4-CDP-2-C-methyl-D-erythritol + ATP = 4-CDP-2-C-methyl-D-erythritol 2-phosphate + ADP + H(+) [RHEA:18437]

Pathway: isopentenyl diphosphate biosynthesis via DXP pathway (isoprenoid biosynthesis) in Weissella koreensis.
